Oleic Acid Oxidation (SMP0467307)

Organism: Roseburia inulinivorans DSM 16841
Category: Metabolite Pathway / Metabolic
Propagated by homology from SMP0002039

Summary:
The process of oleic acid B-oxidation starts with a 2-trans,5-cis-tetradecadienoyl-CoA that can be either be processed by an enoyl-CoA hydratase by interacting with a water molecules resulting in a 3-hydroxy-5-cis-tetradecenoyl-CoA, which can be oxidized in the fatty acid beta-oxidation. On the other hand 2-trans,5-cis-tetradecadienoyl-CoA can become a 3-trans,5-cis-tetradecadienoyl-CoA through a isomerase. This results interact with a water molecule through a acyl-CoA thioesterase resulting in a hydrogen ion, a coenzyme A and a 3,5-tetradecadienoate

Genes in the diagram:
ROSEINA2194_04077, ROSEINA2194_01571

Compounds and other labels in the diagram:
2-trans,5-cis-tetradecadienoyl-CoA; 3,5-tetradecadienoate; 3,5-Tetradecadienoyl-CoA; 3-hydroxy-5-cis-tetradecenoyl-CoA; Acyl-ACP; Coenzyme A; Fatty acid; Hydrogen Ion; NAD; Protein; Water